Ribosome biogenesis in eukaryotes - Streptomyces tuirus
KEGG pathway stui03008
Organism: Streptomyces tuirus (Prokaryotes > Bacteria > Actinomycetota > Streptomyces)
Derived from the reference map by orthology, which does not show that the pathway is active here.
Class: Genetic Information Processing > Translation

Genes
  rnc (GCM10017668_50850): ribonuclease 3 [K03685; EC 3.1.26.3]
  orn (GCM10017668_25150): oligoribonuclease [K13288; EC 3.1.-.-]
